MapMan bin: Photosynthesis > photophosphorylation > photosystem II > PS-II complex > reaction center complex > component CP47/PsbB
Species: Medicago truncatula
Database: MapMan bin assignment (PLAZA 5.0)
Identifier: 1.1.1.2.1.3
Parent bin: Photosynthesis > photophosphorylation > photosystem II > PS-II complex > reaction center complex

Genes assigned to this bin (2):
- Medtr0002s0740
- Medtr4g051370
